# Multi-process regulation > phosphatidylinositol and inositol phosphate system > biosynthesis > phosphatidylinositol kinase activities > phosphatidylinositol 3-kinase (VPS34)

Organism: Fragaria vesca
Source: MapMan bin assignment (PLAZA 5.0)

Genes assigned to this bin (1):
- FvH4_4g34140

Identifier: 27.5.1.4.1
Parent bin: Multi-process regulation > phosphatidylinositol and inositol phosphate system > biosynthesis > phosphatidylinositol kinase activities
